Organism: Lotus japonicus
Source: MapMan bin assignment (MapMan store resource 543)

Genes assigned to this bin (3):
- lotjagi1g1v0712300
- lotjagi1g1v0782800
- lotjagi5g1v0177100

MapMan bin: Plant reproduction > flowering > autonomous floral-promotion pathway > flowering time factor (FLK)
Identifier: 28.1.2.2
Parent bin: Plant reproduction > flowering > autonomous floral-promotion pathway
